Organism: Clostridium innocuum ATCC 14501, genome GCF_012317185.1 (Erysipelotrichia); 6 of 11 orthologous groups of one pathway present.

- Gdh, Glucose 1-dehydrogenase (COG1063; EC 1.1.1.47): G4D54_RS01400 (WP_002606943.1, 346 aa), G4D54_RS17285 (WP_002607531.1, 416 aa), G4D54_RS21760 (WP_002606396.1, 347 aa), G4D54_RS21950 (WP_002606434.1, 337 aa), G4D54_RS22650 (WP_002606592.1, 334 aa), G4D54_RS22735 (WP_002606607.1, 354 aa), G4D54_RS22750 (WP_002606610.1, 351 aa), G4D54_RS22785 (WP_002606617.1, 351 aa), G4D54_RS22795 (WP_008727876.1, 340 aa), G4D54_RS22985 (WP_002606657.1, 347 aa), G4D54_RS23020 (WP_002606664.1, 347 aa)
  (1) D-glucose + NADP(+) = D-glucono-1,5-lactone + NADPH + H(+). (2) D-glucose + NAD(+) = D-glucono-1,5-lactone + NADH + H(+)
- GntF, Gluconate kinase (COG1070; EC 2.7.1.12): G4D54_RS20360 (WP_002606062.1, 478 aa), G4D54_RS23010 (WP_002606662.1, 485 aa)
  D-gluconate + ATP = 6-phospho-D-gluconate + ADP + H(+)
- CutA, Glyceraldehyde dehydrogenase large chain (COG1529; EC 1.2.99.8): G4D54_RS02275 (WP_002607120.1, 758 aa)
  D-glyceraldehyde + A + H2O = (R)-glycerate + AH2 + H(+)
- CutB, Glyceraldehyde dehydrogenase medium chain (COG1319; EC 1.2.99.8): G4D54_RS02265 (WP_002607118.1, 257 aa)
  D-glyceraldehyde + A + H2O = (R)-glycerate + AH2 + H(+)
- CutC, Glyceraldehyde dehydrogenase small chain (COG2080; EC 1.2.99.8): G4D54_RS02270 (WP_002607119.1, 153 aa)
  D-glyceraldehyde + A + H2O = (R)-glycerate + AH2 + H(+)
- GarK, Glycerate 2-kinase (COG1929; EC 2.7.1.165): G4D54_RS06080 (WP_002608167.1, 384 aa), G4D54_RS22370 (WP_002606521.1, 399 aa)
  (R)-glycerate + ATP = (2R)-2-phosphoglycerate + ADP + H(+)
Not found in this genome: Gld (COG2303), Gnl (COG3386), GntK (COG3265), Gad (COG4948), GckA (COG2379)

Pathway or system: Non-phosphorylated Entner-Doudoroff pathway.
